MapMan bin: Protein modification > phosphorylation > protein serine/threonine phosphatase superfamily > PPP Fe-Zn-dependent phosphatase families > PP5-class phosphatase
Species: Daucus carota
Database: MapMan bin assignment (PLAZA 5.0)
Identifier: 18.4.25.1.4
Parent bin: Protein modification > phosphorylation > protein serine/threonine phosphatase superfamily > PPP Fe-Zn-dependent phosphatase families

Genes assigned to this bin (1):
- DCAR_013303
